VPS39: predicted functional interactions
Reactome functional interaction network. Organism: Homo sapiens.

VPS39 has a predicted functional interaction (classifier score) with AP3D1 (0.89), COG5 (0.90), RAB7A (0.92), STX17 (0.89), UVRAG (0.89), VPS29 (0.90), VPS53 (0.90), XPO6 (0.91).